A KEGG organism pathway
Organism: Sphaerochaeta globosa (Prokaryotes > Bacteria > Spirochaetota > Sphaerochaeta)
The steps and any description are KEGG's general ones. This genome's genes are matched to them by orthology.

[Reaction sequence 1]
Step 1: Pyruvate + Thiamin diphosphate => 2-(alpha-Hydroxyethyl)thiamine diphosphate. Pyruvate + Thiamin diphosphate <=> 2-(alpha-Hydroxyethyl)thiamine diphosphate + CO2 (R00014, EC 1.2.4.1). Catalysed by pyruvate dehydrogenase E1 component: SpiBuddy_2478.
Step 2: 2-(alpha-Hydroxyethyl)thiamine diphosphate + Enzyme N6-(lipoyl)lysine <=> [Dihydrolipoyllysine-residue acetyltransferase] S-acetyldihydrolipoyllysine + Thiamin diphosphate (R03270, EC 1.2.4.1). Catalysed by pyruvate dehydrogenase E1 component: SpiBuddy_2478.
Step 3: [Dihydrolipoyllysine-residue acetyltransferase] S-acetyldihydrolipoyllysine <=> Acetyl-CoA + Enzyme N6-(dihydrolipoyl)lysine. Acetyl-CoA + Enzyme N6-(dihydrolipoyl)lysine <=> CoA + [Dihydrolipoyllysine-residue acetyltransferase] S-acetyldihydrolipoyllysine (R02569, EC 2.3.1.12). Catalysed by pyruvate dehydrogenase E2 component (dihydrolipoyllysine-residue acetyltransferase): SpiBuddy_2226, SpiBuddy_2477.
* Alternative to steps 1-3: Pyruvate => Acetyl-CoA. Pyruvate + CoA + NAD+ <=> Acetyl-CoA + CO2 + NADH + H+ (R00209, EC 1.2.1.104). Catalysed by pyruvate dehydrogenase E1 component: SpiBuddy_2478; dihydrolipoyl dehydrogenase: SpiBuddy_2225, SpiBuddy_2476; pyruvate dehydrogenase E2 component (dihydrolipoyllysine-residue acetyltransferase): SpiBuddy_2226, SpiBuddy_2477. Alternatively: 2 Reduced ferredoxin + Acetyl-CoA + CO2 + 2 H+ <=> 2 Oxidized ferredoxin + Pyruvate + CoA (R01196, EC 1.2.7.1). Catalysed by pyruvate-ferredoxin/flavodoxin oxidoreductase: SpiBuddy_0064. Alternatively: Pyruvate + CoA + Oxidized flavodoxin <=> Acetyl-CoA + CO2 + Reduced flavodoxin (R10866, EC 1.2.8.1). Catalysed by pyruvate-ferredoxin/flavodoxin oxidoreductase: SpiBuddy_0064.
Step 4: Enzyme N6-(dihydrolipoyl)lysine <=> Enzyme N6-(lipoyl)lysine. Enzyme N6-(dihydrolipoyl)lysine + NAD+ <=> Enzyme N6-(lipoyl)lysine + NADH + H+ (R07618, EC 1.8.1.4). Catalysed by dihydrolipoyl dehydrogenase: SpiBuddy_2225, SpiBuddy_2476.

[Reaction sequence 2]
Step 1: Acetyl-CoA <=> Acetyl phosphate. Acetyl-CoA + Orthophosphate <=> CoA + Acetyl phosphate (R00230, EC 2.3.1.8). Catalysed by phosphate acetyltransferase: SpiBuddy_1988.
Step 2: Acetyl phosphate <=> Acetate. ATP + Acetate <=> ADP + Acetyl phosphate (R00315, EC 2.7.2.1). Catalysed by acetate kinase: SpiBuddy_1669.

[Reaction sequence 3]
Step 1: (S)-Malate <=> Pyruvate + CO2. (S)-Malate + NADP+ <=> Pyruvate + CO2 + NADPH + H+ (R00216, EC 1.1.1.40). Catalysed by malate dehydrogenase (oxaloacetate-decarboxylating)(NADP+): SpiBuddy_0634.
Step 2: Pyruvate <=> Phosphoenolpyruvate. ATP + Pyruvate + Orthophosphate <=> AMP + Phosphoenolpyruvate + Diphosphate (R00206, EC 2.7.9.1). Catalysed by pyruvate, orthophosphate dikinase: SpiBuddy_1290.

[Further reactions]
* Phosphoenolpyruvate => Pyruvate. ATP + Pyruvate <=> ADP + Phosphoenolpyruvate (R00200, EC 2.7.1.40). Catalysed by pyruvate kinase: SpiBuddy_2758.
* Acetyl-CoA + Formate <=> Pyruvate. Acetyl-CoA + Formate <=> CoA + Pyruvate (R00212, EC 2.3.1.54). Catalysed by formate C-acetyltransferase: SpiBuddy_1066.
* Acetyl-CoA => Acetoacetyl-CoA. 2 Acetyl-CoA <=> CoA + Acetoacetyl-CoA (R00238, EC 2.3.1.9). Catalysed by acetyl-CoA C-acetyltransferase: SpiBuddy_2603.
* Pyruvate => Oxaloacetate. ATP + Pyruvate + HCO3- <=> ADP + Orthophosphate + Oxaloacetate (R00344, EC 6.4.1.1). Catalysed by pyruvate carboxylase subunit B: SpiBuddy_0561.
* Acetyl-CoA => Malonyl-CoA. ATP + Acetyl-CoA + HCO3- <=> ADP + Orthophosphate + Malonyl-CoA (R00742, EC 6.4.1.2). Catalysed by acetyl-CoA carboxylase, biotin carboxylase subunit: SpiBuddy_0474; acetyl-CoA carboxylase carboxyl transferase subunit alpha: SpiBuddy_0476; acetyl-CoA carboxylase carboxyl transferase subunit beta: SpiBuddy_0475; acetyl-CoA carboxylase biotin carboxyl carrier protein: SpiBuddy_0473.
* Acetyl-CoA => alpha-Isopropylmalate. alpha-Isopropylmalate + CoA <=> Acetyl-CoA + 3-Methyl-2-oxobutanoic acid + H2O (R01213, EC 2.3.3.13). Catalysed by 2-isopropylmalate synthase: SpiBuddy_0953, SpiBuddy_0954.
* (R)-Lactate <=> Pyruvate. (R)-Lactate + NAD+ <=> Pyruvate + NADH + H+ (R00704, EC 1.1.1.28). Catalysed by D-lactate dehydrogenase: SpiBuddy_0796.
* Phosphoenolpyruvate => Pyruvate. Nucleoside triphosphate + Pyruvate <=> NDP + Phosphoenolpyruvate (R02320, EC 2.7.1.40). Catalysed by pyruvate kinase: SpiBuddy_2758.
* Oxaloacetate <=> Phosphoenolpyruvate. GTP + Oxaloacetate <=> GDP + Phosphoenolpyruvate + CO2 (R00431, EC 4.1.1.32). Catalysed by phosphoenolpyruvate carboxykinase (GTP): SpiBuddy_2721.
* Oxaloacetate <=> Phosphoenolpyruvate. ITP + Oxaloacetate <=> IDP + Phosphoenolpyruvate + CO2 (R00726, EC 4.1.1.32). Catalysed by phosphoenolpyruvate carboxykinase (GTP): SpiBuddy_2721.
* Oxaloacetate => Pyruvate. Oxaloacetate + 2 Sodium cation <=> Pyruvate + CO2 + 2 Sodium cation (R12212, EC 7.2.4.2). Catalysed by oxaloacetate decarboxylase (Na+ extruding) subunit gamma: SpiBuddy_0562; carboxybiotin decarboxylase: SpiBuddy_0507, SpiBuddy_0560.
* (S)-Malate <=> Fumarate. (S)-Malate <=> Fumarate + H2O (R01082, EC 4.2.1.2). Catalysed by fumarate hydratase subunit alpha: SpiBuddy_2281; fumarate hydratase subunit beta: SpiBuddy_2280.
* (S)-Lactate <=> (R)-Lactate (R01450, EC 5.1.2.1). Catalysed by lactate racemase: SpiBuddy_1629.
* Ethanol <=> Acetaldehyde. Ethanol + NADP+ <=> Acetaldehyde + NADPH + H+ (R00746, EC 1.1.1.2). Catalysed by alcohol dehydrogenase (NADP+): SpiBuddy_2214.
* Acetaldehyde <=> Acetyl-CoA. Acetaldehyde + CoA + NAD+ <=> Acetyl-CoA + NADH + H+ (R00228, EC 1.2.1.10). Catalysed by acetaldehyde dehydrogenase / alcohol dehydrogenase: SpiBuddy_0965.
* Acetaldehyde <=> Acetate. Acetaldehyde + NAD+ + H2O <=> Acetate + NADH + H+ (R00710, EC 1.2.1.3). Catalysed by aldehyde dehydrogenase (NAD+): SpiBuddy_1246.
* Ethanol <=> Acetaldehyde. Ethanol + NAD+ <=> Acetaldehyde + NADH + H+ (R00754, EC 1.1.1.1). Catalysed by acetaldehyde dehydrogenase / alcohol dehydrogenase: SpiBuddy_0965.
* (R)-S-Lactoylglutathione => (R)-Lactate. (R)-S-Lactoylglutathione + H2O <=> Glutathione + (R)-Lactate (R01736, EC 3.1.2.6). Catalysed by hydroxyacylglutathione hydrolase: SpiBuddy_0893, SpiBuddy_1461.
* (R)-S-Lactoylglutathione <=> Methylglyoxal. (R)-S-Lactoylglutathione <=> Glutathione + Methylglyoxal (R02530, EC 4.4.1.5). Catalysed by lactoylglutathione lyase: SpiBuddy_0502, SpiBuddy_0749, SpiBuddy_1811.

[Compounds on the reference map, across all species]
Pyruvate; Acetyl-CoA; Acetate; Oxaloacetate; Succinate; Formate; Thiamin diphosphate; Phosphoenolpyruvate; Malonyl-CoA; Acetaldehyde; Fumarate; (S)-Malate; (S)-Lactate; Acetyl phosphate; (R)-Lactate; Acetoacetyl-CoA; (S)-Lactaldehyde; Ethanol; Methylglyoxal; (R)-Lactaldehyde; (R)-2-Hydroxybutane-1,2,4-tricarboxylate; (R)-2-Ethylmalate; alpha-Isopropylmalate; Acetylenedicarboxylate; (R)-S-Lactoylglutathione; 2-Hydroxyethylenedicarboxylate; 2-(alpha-Hydroxyethyl)thiamine diphosphate; Acetyl adenylate; 2-Propylmalate; Enzyme N6-(lipoyl)lysine; Enzyme N6-(dihydrolipoyl)lysine; [Dihydrolipoyllysine-residue acetyltransferase] S-acetyldihydrolipoyllysine

Name of this pathway: Pyruvate metabolism - Sphaerochaeta globosa
KEGG pathway sbu00620
Class: Metabolism > Carbohydrate metabolism

[Modules complete in this genome]
* Phosphate acetyltransferase-acetate kinase pathway, acetyl-CoA => acetate (M00579)
* Pyruvate oxidation, pyruvate => acetyl-CoA (M00307)
* CAM (Crassulacean acid metabolism), light (M00169)

[Related pathways]
* Glycolysis / Gluconeogenesis; Citrate cycle (TCA cycle); Fatty acid biosynthesis; Alanine, aspartate and glutamate metabolism; Glycine, serine and threonine metabolism; Valine, leucine and isoleucine biosynthesis; Lysine biosynthesis; Glyoxylate and dicarboxylate metabolism; Propanoate metabolism; Butanoate metabolism; Nicotinate and nicotinamide metabolism
